# glysoja_009806 targets

Organism: Glycine soja
Source: PlantRegMap
Method: promoter motif matches that lie in conserved elements or pass the FunTFBS conservation filter

Targets with a functional binding site (FunTFBS) (174):
glysoja_000218, glysoja_001440, glysoja_002396, glysoja_002408, glysoja_002781, glysoja_002797, glysoja_003195, glysoja_003242, glysoja_003657, glysoja_003731, glysoja_003923, glysoja_004293, glysoja_004386, glysoja_005802, glysoja_005829, glysoja_005862, glysoja_006474, glysoja_006903, glysoja_007308, glysoja_007495, glysoja_007561, glysoja_007906, glysoja_008064, glysoja_008236, glysoja_008368,
glysoja_008371, glysoja_008690, glysoja_008761, glysoja_008778, glysoja_008844, glysoja_009598, glysoja_009605, glysoja_009680, glysoja_009736, glysoja_009895, glysoja_010329, glysoja_010560, glysoja_011262, glysoja_011738, glysoja_011792, glysoja_011810, glysoja_012106, glysoja_012362, glysoja_012524, glysoja_012626, glysoja_012808, glysoja_012828, glysoja_012916, glysoja_013062, glysoja_013179,
glysoja_013449, glysoja_013690, glysoja_014161, glysoja_014514, glysoja_014791, glysoja_015027, glysoja_015091, glysoja_015298, glysoja_015356, glysoja_015643, glysoja_015719, glysoja_015798, glysoja_016567, glysoja_017064, glysoja_017066, glysoja_017324, glysoja_017544, glysoja_018205, glysoja_018465, glysoja_018808, glysoja_019273, glysoja_019355, glysoja_019794, glysoja_020417, glysoja_021304,
glysoja_021627, glysoja_021788, glysoja_021798, glysoja_021930, glysoja_022054, glysoja_022226, glysoja_022817, glysoja_023511, glysoja_023692, glysoja_023706, glysoja_023778, glysoja_024644, glysoja_024803, glysoja_024990, glysoja_025041, glysoja_025094, glysoja_025131, glysoja_025150, glysoja_025202, glysoja_025306, glysoja_025449, glysoja_025663, glysoja_025733, glysoja_025780, glysoja_026147,
glysoja_026205, glysoja_026458, glysoja_026759, glysoja_026961, glysoja_028007, glysoja_028325, glysoja_029361, glysoja_029797, glysoja_029818, glysoja_030049, glysoja_030644, glysoja_030714, glysoja_030809, glysoja_030848, glysoja_031701, glysoja_031961, glysoja_032282, glysoja_032522, glysoja_032623, glysoja_032883, glysoja_034208, glysoja_034393, glysoja_034464, glysoja_034643, glysoja_034676,
glysoja_035094, glysoja_035547, glysoja_035798, glysoja_036132, glysoja_036301, glysoja_036341, glysoja_036343, glysoja_036608, glysoja_037040, glysoja_037368, glysoja_038900, glysoja_039064, glysoja_040486, glysoja_040992, glysoja_041159, glysoja_041227, glysoja_041278, glysoja_041297, glysoja_041529, glysoja_042574, glysoja_042741, glysoja_043177, glysoja_043216, glysoja_043514, glysoja_043727,
glysoja_043756, glysoja_044456, glysoja_044499, glysoja_044665, glysoja_044877, glysoja_044902, glysoja_045030, glysoja_045184, glysoja_045224, glysoja_045312, glysoja_045498, glysoja_046721, glysoja_046785, glysoja_046898, glysoja_046935, glysoja_047062, glysoja_047704, glysoja_047725, glysoja_048678, glysoja_049212, glysoja_049230, glysoja_049324, glysoja_049579, glysoja_049682

Targets with a motif in a conserved element (1045):
glysoja_000016, glysoja_000018, glysoja_000136, glysoja_000285, glysoja_000443, glysoja_000468, glysoja_000471, glysoja_000497, glysoja_000520, glysoja_000552, glysoja_000558, glysoja_000597, glysoja_000693, glysoja_000776, glysoja_000842, glysoja_000880, glysoja_000887, glysoja_000991, glysoja_001019, glysoja_001047, glysoja_001116, glysoja_001148, glysoja_001202, glysoja_001318, glysoja_001375,
glysoja_001500, glysoja_001517, glysoja_001524, glysoja_001533, glysoja_001586, glysoja_001607, glysoja_001675, glysoja_001715, glysoja_001726, glysoja_001752, glysoja_001771, glysoja_001955, glysoja_002014, glysoja_002046, glysoja_002075, glysoja_002145, glysoja_002164, glysoja_002222, glysoja_002223, glysoja_002269, glysoja_002355, glysoja_002470, glysoja_002493, glysoja_002600, glysoja_002616,
glysoja_002629, glysoja_002653, glysoja_002682, glysoja_002725, glysoja_002742, glysoja_002804, glysoja_002827, glysoja_002869, glysoja_002883, glysoja_002955, glysoja_002983, glysoja_002987, glysoja_003058, glysoja_003082, glysoja_003092, glysoja_003113, glysoja_003119, glysoja_003268, glysoja_003273, glysoja_003283, glysoja_003348, glysoja_003368, glysoja_003392, glysoja_003423, glysoja_003460,
glysoja_003485, glysoja_003533, glysoja_003554, glysoja_003576, glysoja_003595, glysoja_003634, glysoja_003707, glysoja_003772, glysoja_003838, glysoja_003903, glysoja_003935, glysoja_003979, glysoja_004043, glysoja_004058, glysoja_004125, glysoja_004148, glysoja_004227, glysoja_004486, glysoja_004527, glysoja_004530, glysoja_004609, glysoja_004621, glysoja_004737, glysoja_004768, glysoja_004821,
glysoja_004855, glysoja_004872, glysoja_004901, glysoja_004963, glysoja_005135, glysoja_005160, glysoja_005264, glysoja_005277, glysoja_005311, glysoja_005420, glysoja_005487, glysoja_005523, glysoja_005542, glysoja_005570, glysoja_005574, glysoja_005590, glysoja_005623, glysoja_005625, glysoja_005626, glysoja_005627, glysoja_005685, glysoja_005686, glysoja_005706, glysoja_005750, glysoja_005785,
glysoja_005815, glysoja_005899, glysoja_005932, glysoja_005945, glysoja_005946, glysoja_005970, glysoja_006117, glysoja_006198, glysoja_006285, glysoja_006386, glysoja_006453, glysoja_006536, glysoja_006538, glysoja_006553, glysoja_006617, glysoja_006618, glysoja_006619, glysoja_006643, glysoja_006811, glysoja_006812, glysoja_006898, glysoja_006912, glysoja_006960, glysoja_007009, glysoja_007038,
glysoja_007208, glysoja_007209, glysoja_007210, glysoja_007249, glysoja_007299, glysoja_007338, glysoja_007382, glysoja_007524, glysoja_007525, glysoja_007593, glysoja_007738, glysoja_007760, glysoja_007767, glysoja_007837, glysoja_007880, glysoja_007882, glysoja_007951, glysoja_007964, glysoja_008000, glysoja_008015, glysoja_008028, glysoja_008029, glysoja_008046, glysoja_008164, glysoja_008176,
glysoja_008208, glysoja_008256, glysoja_008352, glysoja_008366, glysoja_008391, glysoja_008492, glysoja_008573, glysoja_008660, glysoja_008683, glysoja_008706, glysoja_008709, glysoja_008710, glysoja_008749, glysoja_008753, glysoja_008840, glysoja_008863, glysoja_008866, glysoja_008956, glysoja_008957, glysoja_008981, glysoja_009160, glysoja_009173, glysoja_009178, glysoja_009206, glysoja_009229,
glysoja_009235, glysoja_009245, glysoja_009322, glysoja_009354, glysoja_009526, glysoja_009530, glysoja_009550, glysoja_009559, glysoja_009560, glysoja_009583, glysoja_009626, glysoja_009631, glysoja_009740, glysoja_009829, glysoja_009995, glysoja_010028, glysoja_010035, glysoja_010079, glysoja_010160, glysoja_010185, glysoja_010207, glysoja_010223, glysoja_010347, glysoja_010502, glysoja_010525,
glysoja_010550, glysoja_010570, glysoja_010571, glysoja_010602, glysoja_010686, glysoja_010895, glysoja_010907, glysoja_010908, glysoja_010926, glysoja_010936, glysoja_010988, glysoja_011004, glysoja_011021, glysoja_011034, glysoja_011070, glysoja_011342, glysoja_011359, glysoja_011479, glysoja_011483, glysoja_011524, glysoja_011594, glysoja_011606, glysoja_011620, glysoja_011623, glysoja_011671,
glysoja_011770, glysoja_011811, glysoja_011842, glysoja_011871, glysoja_011889, glysoja_011909, glysoja_011979, glysoja_011995, glysoja_012041, glysoja_012256, glysoja_012306, glysoja_012416, glysoja_012425, glysoja_012494, glysoja_012500, glysoja_012509, glysoja_012522, glysoja_012523, glysoja_012654, glysoja_012753, glysoja_012788, glysoja_012796, glysoja_012845, glysoja_012881, glysoja_012902,
glysoja_012910, glysoja_012919, glysoja_012953, glysoja_013024, glysoja_013029, glysoja_013056, glysoja_013119, glysoja_013141, glysoja_013153, glysoja_013195, glysoja_013302, glysoja_013378, glysoja_013443, glysoja_013490, glysoja_013592, glysoja_013656, glysoja_013917, glysoja_013942, glysoja_013949, glysoja_014008, glysoja_014014, glysoja_014058, glysoja_014107, glysoja_014108, glysoja_014141,
glysoja_014154, glysoja_014248, glysoja_014264, glysoja_014289, glysoja_014304, glysoja_014324, glysoja_014375, glysoja_014427, glysoja_014440, glysoja_014445, glysoja_014468, glysoja_014515, glysoja_014547, glysoja_014548, glysoja_014568, glysoja_014667, glysoja_014699, glysoja_014759, glysoja_014816, glysoja_014928, glysoja_014938, glysoja_014951, glysoja_015031, glysoja_015033, glysoja_015084,
glysoja_015156, glysoja_015186, glysoja_015233, glysoja_015260, glysoja_015263, glysoja_015282, glysoja_015335, glysoja_015394, glysoja_015452, glysoja_015623, glysoja_015653, glysoja_015670, glysoja_015729, glysoja_015785, glysoja_015797, glysoja_015814, glysoja_015831, glysoja_015945, glysoja_015994, glysoja_016046, glysoja_016057, glysoja_016075, glysoja_016108, glysoja_016116, glysoja_016125,
glysoja_016153, glysoja_016202, glysoja_016223, glysoja_016267, glysoja_016287, glysoja_016298, glysoja_016319, glysoja_016351, glysoja_016381, glysoja_016504, glysoja_016523, glysoja_016537, glysoja_016687, glysoja_016691, glysoja_016739, glysoja_016829, glysoja_016836, glysoja_016879, glysoja_016939, glysoja_016971, glysoja_016983, glysoja_017070, glysoja_017081, glysoja_017085, glysoja_017215,
glysoja_017237, glysoja_017243, glysoja_017275, glysoja_017282, glysoja_017422, glysoja_017423, glysoja_017494, glysoja_017525, glysoja_017527, glysoja_017547, glysoja_017554, glysoja_017573, glysoja_017625, glysoja_017642, glysoja_017673, glysoja_017679, glysoja_017689, glysoja_017690, glysoja_017713, glysoja_017717, glysoja_017779, glysoja_017788, glysoja_017799, glysoja_017842, glysoja_017843,
glysoja_017870, glysoja_017897, glysoja_017947, glysoja_018024, glysoja_018056, glysoja_018067, glysoja_018119, glysoja_018132, glysoja_018190, glysoja_018294, glysoja_018409, glysoja_018431, glysoja_018439, glysoja_018529, glysoja_018572, glysoja_018583, glysoja_018590, glysoja_018675, glysoja_018677, glysoja_018800, glysoja_018805, glysoja_018949, glysoja_019011, glysoja_019143, glysoja_019208,
glysoja_019262, glysoja_019281, glysoja_019305, glysoja_019512, glysoja_019526, glysoja_019551, glysoja_019564, glysoja_019565, glysoja_019585, glysoja_019605, glysoja_019630, glysoja_019681, glysoja_019759, glysoja_019791, glysoja_019795, glysoja_019805, glysoja_019851, glysoja_019881, glysoja_019889, glysoja_019908, glysoja_019950, glysoja_019999, glysoja_020068, glysoja_020116, glysoja_020120,
glysoja_020125, glysoja_020196, glysoja_020308, glysoja_020364, glysoja_020368, glysoja_020401, glysoja_020402, glysoja_020459, glysoja_020491, glysoja_020521, glysoja_020559, glysoja_020645, glysoja_020703, glysoja_020819, glysoja_020878, glysoja_021014, glysoja_021022, glysoja_021032, glysoja_021037, glysoja_021074, glysoja_021120, glysoja_021130, glysoja_021160, glysoja_021179, glysoja_021187,
glysoja_021246, glysoja_021274, glysoja_021284, glysoja_021287, glysoja_021367, glysoja_021400, glysoja_021410, glysoja_021438, glysoja_021442, glysoja_021470, glysoja_021543, glysoja_021660, glysoja_021692, glysoja_021756, glysoja_021770, glysoja_021778, glysoja_021789, glysoja_021840, glysoja_021862, glysoja_021880, glysoja_021881, glysoja_021922, glysoja_021965, glysoja_021992, glysoja_022021,
glysoja_022058, glysoja_022095, glysoja_022236, glysoja_022291, glysoja_022360, glysoja_022397, glysoja_022419, glysoja_022471, glysoja_022552, glysoja_022580, glysoja_022613, glysoja_022620, glysoja_022677, glysoja_022752, glysoja_022781, glysoja_022837, glysoja_022903, glysoja_022926, glysoja_022942, glysoja_022960, glysoja_023017, glysoja_023068, glysoja_023073, glysoja_023093, glysoja_023119,
glysoja_023136, glysoja_023270, glysoja_023354, glysoja_023426, glysoja_023462, glysoja_023476, glysoja_023596, glysoja_023607, glysoja_023707, glysoja_023722, glysoja_023796, glysoja_023797, glysoja_023812, glysoja_023840, glysoja_023857, glysoja_023862, glysoja_023932, glysoja_023937, glysoja_023974, glysoja_024058, glysoja_024073, glysoja_024077, glysoja_024086, glysoja_024089, glysoja_024131,
glysoja_024202, glysoja_024217, glysoja_024222, glysoja_024236, glysoja_024240, glysoja_024241, glysoja_024250, glysoja_024294, glysoja_024368, glysoja_024381, glysoja_024411, glysoja_024420, glysoja_024421, glysoja_024433, glysoja_024474, glysoja_024514, glysoja_024518, glysoja_024521, glysoja_024557, glysoja_024570, glysoja_024602, glysoja_024710, glysoja_024742, glysoja_024934, glysoja_024945,
glysoja_024964, glysoja_024984, glysoja_025004, glysoja_025032, glysoja_025044, glysoja_025056, glysoja_025273, glysoja_025277, glysoja_025316, glysoja_025351, glysoja_025354, glysoja_025364, glysoja_025453, glysoja_025588, glysoja_025698, glysoja_025739, glysoja_025763, glysoja_025818, glysoja_025823, glysoja_025825, glysoja_025863, glysoja_026082, glysoja_026204, glysoja_026240, glysoja_026305,
glysoja_026311, glysoja_026328, glysoja_026332, glysoja_026421, glysoja_026477, glysoja_026529, glysoja_026746, glysoja_026767, glysoja_026781, glysoja_026836, glysoja_026865, glysoja_026893, glysoja_026906, glysoja_026909, glysoja_026925, glysoja_027002, glysoja_027023, glysoja_027032, glysoja_027047, glysoja_027075, glysoja_027125, glysoja_027134, glysoja_027146, glysoja_027170, glysoja_027237,
glysoja_027246, glysoja_027316, glysoja_027317, glysoja_027359, glysoja_027464, glysoja_027498, glysoja_027533, glysoja_027564, glysoja_027577, glysoja_027667, glysoja_027740, glysoja_027751, glysoja_027765, glysoja_027796, glysoja_027917, glysoja_027932, glysoja_027945, glysoja_027969, glysoja_027983, glysoja_028004, glysoja_028051, glysoja_028094, glysoja_028180, glysoja_028268, glysoja_028275,
glysoja_028322, glysoja_028366, glysoja_028460, glysoja_028461, glysoja_028470, glysoja_028480, glysoja_028491, glysoja_028523, glysoja_028612, glysoja_028638, glysoja_028640, glysoja_028677, glysoja_028686, glysoja_028721, glysoja_028767, glysoja_028876, glysoja_028915, glysoja_028922, glysoja_028941, glysoja_028961, glysoja_028965, glysoja_029025, glysoja_029053, glysoja_029084, glysoja_029096,
glysoja_029121, glysoja_029246, glysoja_029285, glysoja_029308, glysoja_029312, glysoja_029340, glysoja_029341, glysoja_029371, glysoja_029395, glysoja_029464, glysoja_029516, glysoja_029604, glysoja_029616, glysoja_029708, glysoja_029789, glysoja_029897, glysoja_029899, glysoja_030003, glysoja_030087, glysoja_030119, glysoja_030190, glysoja_030195, glysoja_030249, glysoja_030269, glysoja_030321,
glysoja_030322, glysoja_030420, glysoja_030530, glysoja_030551, glysoja_030572, glysoja_030593, glysoja_030718, glysoja_030814, glysoja_030855, glysoja_030880, glysoja_030882, glysoja_030955, glysoja_031007, glysoja_031049, glysoja_031064, glysoja_031143, glysoja_031225, glysoja_031255, glysoja_031303, glysoja_031371, glysoja_031398, glysoja_031446, glysoja_031476, glysoja_031559, glysoja_031609,
glysoja_031623, glysoja_031648, glysoja_031658, glysoja_031741, glysoja_031744, glysoja_031748, glysoja_031847, glysoja_031853, glysoja_031859, glysoja_031866, glysoja_031876, glysoja_031883, glysoja_031895, glysoja_031995, glysoja_032021, glysoja_032028, glysoja_032058, glysoja_032243, glysoja_032275, glysoja_032321, glysoja_032473, glysoja_032526, glysoja_032532, glysoja_032632, glysoja_032709,
glysoja_032798, glysoja_032819, glysoja_032848, glysoja_032949, glysoja_032994, glysoja_033085, glysoja_033310, glysoja_033326, glysoja_033364, glysoja_033487, glysoja_033536, glysoja_033565, glysoja_033575, glysoja_033589, glysoja_033770, glysoja_033815, glysoja_033850, glysoja_033852, glysoja_033854, glysoja_033890, glysoja_033933, glysoja_033941, glysoja_033977, glysoja_034048, glysoja_034062,
glysoja_034063, glysoja_034155, glysoja_034183, glysoja_034190, glysoja_034195, glysoja_034285, glysoja_034330, glysoja_034338, glysoja_034366, glysoja_034371, glysoja_034386, glysoja_034415, glysoja_034419, glysoja_034508, glysoja_034609, glysoja_034638, glysoja_034656, glysoja_034665, glysoja_034735, glysoja_034805, glysoja_034821, glysoja_034855, glysoja_034956, glysoja_035074, glysoja_035124,
glysoja_035196, glysoja_035209, glysoja_035309, glysoja_035318, glysoja_035328, glysoja_035414, glysoja_035422, glysoja_035528, glysoja_035535, glysoja_035575, glysoja_035807, glysoja_035815, glysoja_035827, glysoja_035912, glysoja_035929, glysoja_035994, glysoja_036007, glysoja_036035, glysoja_036063, glysoja_036105, glysoja_036223, glysoja_036242, glysoja_036319, glysoja_036322, glysoja_036415,
glysoja_036418, glysoja_036430, glysoja_036467, glysoja_036536, glysoja_036574, glysoja_036590, glysoja_036637, glysoja_036668, glysoja_036749, glysoja_036842, glysoja_036845, glysoja_036857, glysoja_036873, glysoja_036883, glysoja_036942, glysoja_036950, glysoja_037017, glysoja_037070, glysoja_037243, glysoja_037244, glysoja_037281, glysoja_037348, glysoja_037398, glysoja_037401, glysoja_037426,
glysoja_037433, glysoja_037458, glysoja_037467, glysoja_037518, glysoja_037545, glysoja_037550, glysoja_037590, glysoja_037594, glysoja_037662, glysoja_037817, glysoja_037888, glysoja_037922, glysoja_037923, glysoja_037964, glysoja_038017, glysoja_038069, glysoja_038071, glysoja_038163, glysoja_038172, glysoja_038214, glysoja_038307, glysoja_038309, glysoja_038412, glysoja_038574, glysoja_038628,
glysoja_038642, glysoja_038667, glysoja_038714, glysoja_038721, glysoja_038751, glysoja_038946, glysoja_038980, glysoja_038987, glysoja_039025, glysoja_039136, glysoja_039152, glysoja_039156, glysoja_039200, glysoja_039271, glysoja_039296, glysoja_039391, glysoja_039470, glysoja_039472, glysoja_039572, glysoja_039607, glysoja_039734, glysoja_039830, glysoja_039838, glysoja_039852, glysoja_039915,
glysoja_039921, glysoja_040065, glysoja_040144, glysoja_040149, glysoja_040164, glysoja_040202, glysoja_040261, glysoja_040275, glysoja_040299, glysoja_040374, glysoja_040447, glysoja_040498, glysoja_040521, glysoja_040658, glysoja_040661, glysoja_041027, glysoja_041176, glysoja_041267, glysoja_041294, glysoja_041411, glysoja_041534, glysoja_041585, glysoja_041650, glysoja_041685, glysoja_041696,
glysoja_041771, glysoja_041968, glysoja_041988, glysoja_042006, glysoja_042044, glysoja_042120, glysoja_042132, glysoja_042249, glysoja_042254, glysoja_042322, glysoja_042325, glysoja_042336, glysoja_042498, glysoja_042501, glysoja_042735, glysoja_042757, glysoja_042873, glysoja_042974, glysoja_042988, glysoja_043150, glysoja_043262, glysoja_043418, glysoja_043438, glysoja_043469, glysoja_043511,
glysoja_043518, glysoja_043638, glysoja_043678, glysoja_043723, glysoja_043797, glysoja_043798, glysoja_043809, glysoja_043983, glysoja_044035, glysoja_044199, glysoja_044251, glysoja_044291, glysoja_044313, glysoja_044357, glysoja_044448, glysoja_044473, glysoja_044550, glysoja_044603, glysoja_044623, glysoja_044701, glysoja_044704, glysoja_044742, glysoja_044743, glysoja_044831, glysoja_044853,
glysoja_044859, glysoja_044864, glysoja_044967, glysoja_045054, glysoja_045103, glysoja_045139, glysoja_045183, glysoja_045230, glysoja_045263, glysoja_045273, glysoja_045336, glysoja_045493, glysoja_045520, glysoja_045592, glysoja_045625, glysoja_045687, glysoja_045717, glysoja_045733, glysoja_045744, glysoja_045786, glysoja_045805, glysoja_045893, glysoja_045929, glysoja_046005, glysoja_046058,
glysoja_046147, glysoja_046177, glysoja_046258, glysoja_046394, glysoja_046434, glysoja_046516, glysoja_046581, glysoja_046767, glysoja_046826, glysoja_046846, glysoja_046847, glysoja_047032, glysoja_047047, glysoja_047072, glysoja_047097, glysoja_047194, glysoja_047329, glysoja_047345, glysoja_047476, glysoja_047604, glysoja_047690, glysoja_047720, glysoja_047740, glysoja_048065, glysoja_048095,
glysoja_048142, glysoja_048590, glysoja_048870, glysoja_049037, glysoja_049083, glysoja_049280, glysoja_049288, glysoja_049403, glysoja_049430, glysoja_049448, glysoja_049501, glysoja_049510, glysoja_049534, glysoja_049592, glysoja_049675, glysoja_049758, glysoja_049841, glysoja_049942, glysoja_050012, glysoja_050067
